Organism: Aequoribacter fuscus. Proteins placed by automatic annotation (unreviewed entries).

Sub-pathway: iminoaspartate from L-aspartate (oxidase route)
Step 1 of 1: L-aspartate oxidase (EC 1.4.3.16). Genes: IMCC3088_418 (F3KZL2)
  L-aspartate + O2 = iminosuccinate + H2O2 [RHEA:25876]

Sub-pathway: quinolinate from L-kynurenine
Step 2 of 3: kynureninase (EC 3.7.1.3). Genes: IMCC3088_1472 (F3L1Y2)
  3-hydroxy-L-kynurenine + H2O = 3-hydroxyanthranilate + L-alanine + H(+) [RHEA:25143]
  L-kynurenine + H2O = anthranilate + L-alanine + H(+) [RHEA:16813]

Sub-pathway: nicotinate D-ribonucleotide from quinolinate
Step 1 of 1: nicotinate-nucleotide diphosphorylase (carboxylating) (EC 2.4.2.19). Genes: IMCC3088_1403 (F3L1R3)
  nicotinate beta-D-ribonucleotide + CO2 + diphosphate = quinolinate + 5-phospho-alpha-D-ribose 1-diphosphate + 2 H(+) [RHEA:12733]

Sub-pathway: deamido-NAD(+) from nicotinate D-ribonucleotide
Step 1 of 1: nicotinate-nucleotide adenylyltransferase (EC 2.7.7.18). Genes: nadD (IMCC3088_1556, F3KYG1)
  nicotinate beta-D-ribonucleotide + ATP + H(+) = deamido-NAD(+) + diphosphate [RHEA:22860]

Sub-pathway: NAD(+) from deamido-NAD(+) (L-Gln route)
Step 1 of 1: NAD(+) synthase (glutamine-hydrolyzing) (EC 6.3.5.1). Genes: nadE (IMCC3088_1351, F3L1L1)
  deamido-NAD(+) + L-glutamine + ATP + H2O = L-glutamate + AMP + diphosphate + NAD(+) + H(+) [RHEA:24384]

Not placed at a step:
Other members. Genes: IMCC3088_1809 (F3L2N5)

Pathway: NAD(+) biosynthesis (cofactor biosynthesis) in Aequoribacter fuscus.
